Q65X14
Organism: Oryza sativa Japonica Group

Receptors in cell-cell communication lists:
Os03g0151900: listed by PlantPhoneDB; from orthologs
Os10g0441800: listed by PlantPhoneDB; from orthologs
Os10g0521000 (Probable trehalase): listed by PlantPhoneDB; from orthologs